Organism: Streptomyces griseomycini. Proteins placed by automatic annotation (unreviewed entries).

Member: phenylacetate--CoA ligase (EC 6.2.1.30). Genes: FHS37_003663 (A0A7W7M0W8)
  2-phenylacetate + ATP + CoA = phenylacetyl-CoA + AMP + diphosphate [RHEA:20956]

Pathway: phenylacetate degradation (aromatic compound metabolism) in Streptomyces griseomycini.
